FAD biosynthesis in Neophocaena asiaeorientalis asiaeorientalis

Class: Cofactor biosynthesis. Proteins placed by automatic annotation (unreviewed entries).

Sub-pathway: FAD from FMN
Step 1 of 1: FAD synthase (EC 2.7.7.2). Genes: FLAD1 (A0A341BMY6)
  FMN + ATP + H(+) = FAD + diphosphate [RHEA:17237]
